A KEGG organism pathway
Organism: Halobacteroides halobius (Prokaryotes > Bacteria > Clostridia > Halobacteroides)
Derived from the reference map by orthology, which does not show that the pathway is active here.
Only part of this genome's gene assignments is listed here.

[Reactions]
3-Oxopropanoate => Acetyl-CoA. 3-Oxopropanoate + CoA + NAD+ <=> Acetyl-CoA + CO2 + NADH + H+ (R00705, EC 1.2.1.18, 1.2.1.27). Catalysed by malonate-semialdehyde dehydrogenase (acetylating) / methylmalonate-semialdehyde dehydrogenase: Halha_2502.
3-Oxopropanoate => Acetyl-CoA. 3-Oxopropanoate + CoA + NADP+ <=> Acetyl-CoA + CO2 + NADPH + H+ (R00706, EC 1.2.1.18). Catalysed by malonate-semialdehyde dehydrogenase (acetylating) / methylmalonate-semialdehyde dehydrogenase: Halha_2502.
beta-Alanine => Pantothenate. ATP + (R)-Pantoate + beta-Alanine <=> AMP + Diphosphate + Pantothenate (R02473, EC 6.3.2.1). Catalysed by pantoate--beta-alanine ligase: Halha_0136.
L-Aspartate => beta-Alanine. L-Aspartate <=> beta-Alanine + CO2 (R00489, EC 4.1.1.11). Catalysed by aspartate 1-decarboxylase: Halha_0137.
5,6-Dihydrouracil <=> 3-Ureidopropionate. 5,6-Dihydrouracil + H2O <=> 3-Ureidopropionate (R02269, EC 3.5.2.2). Catalysed by dihydropyrimidinase: Halha_1061.

This pathway is beta-Alanine metabolism - Halobacteroides halobius.
KEGG pathway hhl00410
Class: Metabolism > Metabolism of other amino acids
